Organism: Trifolium pratense
Source: MapMan bin assignment (PLAZA 5.0)

Genes assigned to this bin (2):
- TPR.G23079
- TPR.G23090

MapMan bin: Lipid metabolism > glycerolipid biosynthesis > phosphatidylcholine > phosphotidyl-base N-methyltransferase
Identifier: 5.2.5.2
Parent bin: Lipid metabolism > glycerolipid biosynthesis > phosphatidylcholine
